Protein lipoylation via endogenous pathway in Streptosporangium sandarakinum

Class: Protein modification. Proteins placed by automatic annotation (unreviewed entries).

Sub-pathway: protein N(6)-(lipoyl)lysine from octanoyl-[acyl-carrier-protein]
Step 1 of 2: lipoyl(octanoyl) transferase (EC 2.3.1.181). Genes: lipB (HDA43_001052, A0A852UUH1), lipB (HDA43_002539, A0A852UWS6)
  octanoyl-[ACP] + L-lysyl-[protein] = N(6)-octanoyl-L-lysyl-[protein] + holo-[ACP] + H(+) [RHEA:17665]
Step 2 of 2: lipoyl synthase (EC 2.8.1.8). Genes: lipA (HDA43_001053, A0A852UUV8)
  [[Fe-S] cluster scaffold protein carrying a second [4Fe-4S](2+) cluster] + N(6)-octanoyl-L-lysyl-[protein] + 2 oxidized [2Fe-2S]-[ferredoxin] + 2 S-adenosyl-L-methionine + 4 H(+) = [[Fe-S] cluster scaffold protein] + N(6)-[(R)-dihydrolipoyl]-L-lysyl-[protein] + 4 Fe(3+) + 2 hydrogen sulfide + 2 5'-deoxyadenosine + 2 L-methionine + 2 reduced [2Fe-2S]-[ferredoxin] [RHEA:16585]
